MapMan bin: Multi-process regulation > G-protein-dependent signalling > G-protein coupled receptor (GPCR)
Species: Manihot esculenta
Database: MapMan bin assignment (MapMan store resource 540)
Identifier: 27.9.1
Parent bin: Multi-process regulation > G-protein-dependent signalling

Genes assigned to this bin (1):
- LOC110611876 (G-protein coupled receptor 1)
